# RNA processing > RNA modification > adenosine deamination > tRNA adenosine deaminase (TAD1)

Organism: Musa acuminata
Source: MapMan bin assignment (PLAZA 5.0)

Genes assigned to this bin (1):
- Ma04_g05480

Identifier: 16.5.1.1
Parent bin: RNA processing > RNA modification > adenosine deamination
